A KEGG organism pathway
Organism: Pedobacter sp. KBS0701 (Prokaryotes > Bacteria > Bacteroidota > Pedobacter)
Genes are placed on KEGG's reference pathway by orthology. The organism may not use every step.

[Genes]
- FFJ24_023545: anthranilate synthase component I family protein [K01657; EC 4.1.3.27]
- FFJ24_023550: aminodeoxychorismate/anthranilate synthase component II [K01658; EC 4.1.3.27]
- FFJ24_019840: glycosyltransferase [K12990; EC 2.4.1.-]
- FFJ24_015145: ABC transporter substrate-binding protein [K01999]
- FFJ24_022535: PKD domain-containing protein [K20276]
- FFJ24_000245: long-chain fatty acid--CoA ligase [K01897; EC 6.2.1.3]
- FFJ24_011820: long-chain fatty acid--CoA ligase [K01897; EC 6.2.1.3]
- FFJ24_018165: long-chain fatty acid--CoA ligase [K01897; EC 6.2.1.3]
- FFJ24_007655: Crp/Fnr family transcriptional regulator [K10914]
- ribD (FFJ24_011305): bifunctional diaminohydroxyphosphoribosylaminopyrimidine deaminase/5-amino-6-(5-phosphoribosylamino)uracil reductase RibD [K11752; EC 3.5.4.26, 1.1.1.193]
- FFJ24_006715: TolC family protein [K18139]
- FFJ24_012855: TolC family protein [K18139]
- FFJ24_023655: efflux transporter outer membrane subunit [K18139]
- FFJ24_001145: ABC transporter substrate-binding protein [K02035]
- FFJ24_025755: ABC transporter permease [K02033]
- FFJ24_018505: ABC transporter permease [K02034]
- FFJ24_011545: ABC transporter ATP-binding protein [K02031, K02032]
- yidC (FFJ24_007020): membrane protein insertase YidC [K03217]
- FFJ24_021825: hypothetical protein [K01318; EC 3.4.21.19]
- FFJ24_013610: protein translocase subunit SecDF [K12257]
- secE (FFJ24_002405): preprotein translocase subunit SecE [K03073]
- secG (FFJ24_022410): preprotein translocase subunit SecG [K03075]
- secY (FFJ24_017455): preprotein translocase subunit SecY [K03076]
- yajC (FFJ24_013715): preprotein translocase subunit YajC [K03210]
- FFJ24_024460: preprotein translocase subunit SecA [K03070; EC 7.4.2.8]
- ftsY (FFJ24_017105): signal recognition particle-docking protein FtsY [K03110]
- FFJ24_021220: signal recognition particle protein [K03106; EC 3.6.5.4]
- FFJ24_022015: phospholipase C, phosphocholine-specific [K01114; EC 3.1.4.3]

[Compounds on the reference map, across all species]
Oxygen; Orthophosphate; Sulfate; Succinate semialdehyde; 4-Aminobutanoate; L-Noradrenaline; L-Adrenaline; L-Fucose; N-Butyryl-L-homoserine lactone; N-(3-Oxooctanoyl)homoserine lactone; N-Heptanoylhomoserine lactone; N-(3-Hydroxy-7-cis-tetradecenoyl)homoserine lactone; 2-Heptyl-3-hydroxy-quinolone; AI-2; 3',5'-Cyclic diGMP; CAI-1; N-Acyl-L-homoserine lactone; cis-11-Methyl-2-dodecenoic acid; 2-Heptyl-4(1H)-quinolone; N-(4-Coumaroyl)-L-homoserine lactone; (4S)-4-Hydroxy-5-phosphooxypentane-2,3-dione; N-(3-Hydroxybutanoyl)-L-homoserine lactone; N-Hexanoyl-L-homoserine lactone; N-(3-Oxohexanoyl)-L-homoserine lactone; N-Octanoyl-L-homoserine lactone; N-3-Hydroxyoctanoyl-L-homoserine lactone; N-3-Oxo-dodecanoyl-L-homoserine lactone; cis-2-Dodecenoic acid; AIP-1; CSP; CSP; Blp; SHP2; SHP3; cCF10; iCF10; cAD1; iAD1; ComX pheromone; PhrA pentapeptide; PhrC pentapeptide; PhrE pentapeptide; PhrF pentapeptide; PhrG pentapeptide; PhrH pentapeptide; PhrK pentapeptide; NprX peptide; PapR peptide; AIP-2; AIP-3; AIP-4; AgrD peptide; AgrD1 peptide; GBAP; R-THMF

Name of this pathway: Quorum sensing - Pedobacter sp. KBS0701
KEGG pathway pek02024
Class: Cellular Processes > Cellular community - prokaryotes

Quorum sensing (QS) is a regulatory system that allows bacteria to share information about cell density and adjust gene expression accordingly. All QS bacteria produce and release chemical signal molecules called autoinducers (AIs) that increase in concentration as a function of cell density. The most commonly studied AIs belong to one of the following three categories: acylated homoserine lactones, also referred to as AI-1, used by Gram-negative bacteria; peptide signals, used by Gram-positive bacteria; and AI-2, used by both Gram-negative and Gram-positive bacteria. QS can be divided into at least 4 steps: production of AIs by the bacterial cell; release of AIs, either actively or passively, into the surrounding environment; recognition of AIs by specific receptors; and leading to changes in gene regulation once they exceed a threshold concentration. The processes controlled by QS include virulence, competence, conjugation, antibiotic production, motility, sporulation, and biofilm formation.

[Related pathways]
- Flagellar assembly
